Organism: Candidatus Sodalis pierantonii str. SOPE. Proteins placed by automatic annotation (unreviewed entries).

Sub-pathway: precorrin-2 from uroporphyrinogen III
Step 1 of 1: uroporphyrinogen-III C-methyltransferase (EC 2.1.1.107); precorrin-2 dehydrogenase (EC 1.3.1.76); sirohydrochlorin ferrochelatase (EC 4.99.1.4). Genes: cysG (SOPEG_1019, W0HHZ1)
  uroporphyrinogen III + 2 S-adenosyl-L-methionine = precorrin-2 + 2 S-adenosyl-L-homocysteine + H(+) [RHEA:32459]
  precorrin-2 + NAD(+) = sirohydrochlorin + NADH + 2 H(+) [RHEA:15613]
  siroheme + 2 H(+) = sirohydrochlorin + Fe(2+) [RHEA:24360]

Pathway: adenosylcobalamin biosynthesis (cofactor biosynthesis) in Candidatus Sodalis pierantonii str. SOPE.
